D-glycero-D-manno-heptose 7-phosphate biosynthesis in Hymenobacter fodinae

Class: Carbohydrate biosynthesis. Proteins placed by automatic annotation (unreviewed entries).

Sub-pathway: D-glycero-alpha-D-manno-heptose 7-phosphate and D-glycero-beta-D-manno-heptose 7-phosphate from sedoheptulose 7-phosphate
Step 1 of 1: D-sedoheptulose-7-phosphate isomerase (EC 5.3.1.28). Genes: lpcA (EU556_17955, A0A4Z0P3R3)
  2 D-sedoheptulose 7-phosphate = D-glycero-alpha-D-manno-heptose 7-phosphate + D-glycero-beta-D-manno-heptose 7-phosphate [RHEA:27489]
